Lipoprotein biosynthesis (N-acyl transfer) in Mycobacterium hiberniae

Class: Protein modification. Proteins placed by automatic annotation (unreviewed entries).

Member: apolipoprotein N-acyltransferase (EC 2.3.1.269). Genes: lnt (MHIB_15600, A0A7I7X131)
  N-terminal S-1,2-diacyl-sn-glyceryl-L-cysteinyl-[lipoprotein] + a glycerophospholipid = N-acyl-S-1,2-diacyl-sn-glyceryl-L-cysteinyl-[lipoprotein] + a 2-acyl-sn-glycero-3-phospholipid + H(+) [RHEA:48228]
